A KEGG organism pathway
Organism: Phaeodactylum tricornutum (Eukaryotes > Protists > Stramenopiles > Diatoms)
Projected from a reference pathway through KEGG orthologs, so not all of it need apply to this organism.

## Interactions and regulation (reference wiring, genes placed by orthology)
- Key: -> activation, -| inhibition, => induced expression, =| repressed expression, --- binding, -+- dissociation, ..> indirect effect, -/- lost interaction, ... state change.
- PHATRDRAFT_49017 [TELO2] -> PHATRDRAFT_44708 [ATR]
- the complex of PHATRDRAFT_18280 [BLM] + PHATRDRAFT_47417 [TOP3]/PHATRDRAFT_8810 [TOP3] --- RPA1/RPA2/PHATRDRAFT_46053 [RPA3]

## Genes
- PHATRDRAFT_44708: hypothetical protein [K06640; EC 2.7.11.1]
- PHATRDRAFT_49017: hypothetical protein [K11137]
- RAD51-g2 (PHATRDRAFT_54137): Rad51 DNA recombination/repair protein [K10870]
- RAD51-g1 (PHATRDRAFT_54533): Rad51 DNA recombination/repair protein [K04482]
- Mlh1 (PHATRDRAFT_54331): mutl-like protein 1 [K08734]
- PHATRDRAFT_14607: hypothetical protein [K10858]
- PHATRDRAFT_49385: hypothetical protein [K03515; EC 2.7.7.-]
- PHATRDRAFT_44910: hypothetical protein [K03509; EC 2.7.7.7]
- PHATRDRAFT_43638: hypothetical protein [K03510; EC 2.7.7.7]
- PHATRDRAFT_25495: hypothetical protein [K03511; EC 2.7.7.7]
- PHATRDRAFT_47417: hypothetical protein [K03165; EC 5.6.2.1]
- PHATRDRAFT_8810: DNA topoisomerase [K03165; EC 5.6.2.1]
- PHATRDRAFT_18280: hypothetical protein [K10901; EC 5.6.2.4]
- RPA1 (PHATRDRAFT_14457): replication protein a large 70 kD subunit [K07466]
- RPA2 (PHATRDRAFT_32940): hypothetical protein [K10739]
- PHATRDRAFT_46053: hypothetical protein [K10740]
- PHATRDRAFT_38493: hypothetical protein [K10882; EC 3.1.22.-]
- XPF (PHATRDRAFT_30908): excision repair cross-complementing rodent repair deficiency, complementation group 4 [K10848; EC 3.1.-.-]
- PHATR_13221: hypothetical protein [K10849]

The pathway described above: Fanconi anemia pathway - Phaeodactylum tricornutum
KEGG pathway pti03460
Class: Genetic Information Processing > Replication and repair
